GMP biosynthesis in Chitinophaga jiangningensis

Class: Purine metabolism. Proteins placed by automatic annotation (unreviewed entries).

Sub-pathway: GMP from XMP (L-Gln route)
Step 1 of 1: GMP synthase (glutamine-hydrolyzing) (EC 6.3.5.2). Genes: guaA (SAMN05444266_101380, A0A1M6VVX2)
  XMP + L-glutamine + ATP + H2O = GMP + L-glutamate + AMP + diphosphate + 2 H(+) [RHEA:11680]
